Siroheme biosynthesis in Reinekea marinisedimentorum

Class: Porphyrin-containing compound metabolism. Proteins placed by automatic annotation (unreviewed entries).

Sub-pathway: precorrin-2 from uroporphyrinogen III
Step 1 of 1: uroporphyrinogen-III C-methyltransferase (EC 2.1.1.107); precorrin-2 dehydrogenase (EC 1.3.1.76); sirohydrochlorin ferrochelatase (EC 4.99.1.4). Genes: cysG (BCF53_103151, A0A4R3IAN6)
  uroporphyrinogen III + 2 S-adenosyl-L-methionine = precorrin-2 + 2 S-adenosyl-L-homocysteine + H(+) [RHEA:32459]
  precorrin-2 + NAD(+) = sirohydrochlorin + NADH + 2 H(+) [RHEA:15613]
  siroheme + 2 H(+) = sirohydrochlorin + Fe(2+) [RHEA:24360]
